Glycolysis in Streptomyces globosus

Class: Carbohydrate degradation. Proteins placed by automatic annotation (unreviewed entries).

Sub-pathway: D-glyceraldehyde 3-phosphate and glycerone phosphate from D-glucose
Step 2 of 4: glucose-6-phosphate isomerase (EC 5.3.1.9). Genes: pgi (C0216_22755, A0A344U9W5)
  alpha-D-glucose 6-phosphate = beta-D-fructose 6-phosphate [RHEA:11816]
Step 3 of 4: diphosphate--fructose-6-phosphate 1-phosphotransferase (EC 2.7.1.90). Genes: pfp (C0216_23635, A0A344U582)
  beta-D-fructose 6-phosphate + diphosphate = beta-D-fructose 1,6-bisphosphate + phosphate + H(+) [RHEA:13613]
Step 3 of 4: 6-phosphofructokinase (EC 2.7.1.11). Genes: pfkA (C0216_05915, A0A344TWM9), pfkA (C0216_19620, A0A344U391)
  beta-D-fructose 6-phosphate + ATP = beta-D-fructose 1,6-bisphosphate + ADP + H(+) [RHEA:16109]
Step 4 of 4: fructose-bisphosphate aldolase (EC 4.1.2.13). Genes: C0216_01225 (A0A344TUC3)
  beta-D-fructose 1,6-bisphosphate = D-glyceraldehyde 3-phosphate + dihydroxyacetone phosphate [RHEA:14729]

Sub-pathway: D-glyceraldehyde 3-phosphate from glycerone phosphate
Step 1 of 1: triose-phosphate isomerase (EC 5.3.1.1). Genes: tpiA (C0216_22770, A0A344U4S9)
  D-glyceraldehyde 3-phosphate = dihydroxyacetone phosphate [RHEA:18585]

Sub-pathway: pyruvate from D-glyceraldehyde 3-phosphate
Step 2 of 5: phosphoglycerate kinase (EC 2.7.2.3). Genes: pgk (C0216_22775, A0A344U4T0)
  (2R)-3-phosphoglycerate + ATP = (2R)-3-phospho-glyceroyl phosphate + ADP [RHEA:14801]
Step 3 of 5: phosphoglycerate mutase (2,3-diphosphoglycerate-dependent) (EC 5.4.2.11); phosphoglycerate mutase (2,3-diphosphoglycerate-independent) (EC 5.4.2.12). Genes: gpmA (C0216_29030, A0A344U7R1)
  (2R)-2-phosphoglycerate = (2R)-3-phosphoglycerate [RHEA:15901]
Step 4 of 5: phosphopyruvate hydratase (EC 4.2.1.11). Genes: eno (C0216_27345, A0A344UA72)
  (2R)-2-phosphoglycerate = phosphoenolpyruvate + H2O [RHEA:10164]
Step 5 of 5: pyruvate kinase (EC 2.7.1.40). Genes: pyk (C0216_05900, A0A344TWM6), pyk (C0216_23065, A0A344U4X9)
  pyruvate + ATP = phosphoenolpyruvate + ADP + H(+) [RHEA:18157]
